A KEGG organism pathway
Organism: Methylocystis iwaonis (Prokaryotes > Bacteria > Alphaproteobacteria > Methylocystis)
Projected from a reference pathway through KEGG orthologs, so not all of it need apply to this organism.

Genes:
* ku (SS37A_14960): non-homologous end joining protein Ku [K10979]
* ligD (SS37A_14970): ATP-dependent DNA ligase [K01971; EC 6.5.1.1]

This pathway is Non-homologous end-joining - Methylocystis iwaonis.
KEGG pathway miwa03450
Class: Genetic Information Processing > Replication and repair

Nonhomologous end joining (NHEJ) eliminates DNA double-strand breaks (DSBs) by direct ligation. NHEJ involves binding of the KU heterodimer to double-stranded DNA ends, recruitment of DNA-PKcs (MRX complex in yeast), processing of ends, and recruitment of the DNA ligase IV (LIG4)-XRCC4 complex, which brings about ligation. A recent study shows that bacteria accomplish NHEJ using just two proteins (Ku and DNA ligase), whereas eukaryotes require many factors. NHEJ repairs DSBs at all stages of the cell cycle, bringing about the ligation of two DNA DSBs without the need for sequence homology, and so is error-prone.
